Gut microbiome atlas model msp_1298: Fatty acid biosynthesis
Organism: unclassified Clostridiales 5 (metagenomic species pangenome msp_1298)
10 reactions.
The model file names no subsystems; reactions are grouped by the subsystem or pathway that their identifiers have in BiGG, VMH, KEGG or MetaCyc, so a group may be only a fragment of its pathway.

- ATP + Acetyl-CoA + H2CO3 ⇌ ADP + Phosphate + H+ + Malonyl-CoA in the cytosol. Acetyl-CoA:carbon-dioxide ligase (ADP-forming) (EC 6.4.1.2), no gene assigned.
- ATP + CoA + H+ + Palmitate → PPi + AMP + Palmitoyl-CoA in the cytosol. Palmitate:CoA ligase (AMP-forming) (EC 6.2.1.3), no gene assigned.
- NADPH + H+ + 3-oxohexadecanoyl-acp → NADP + R-3-hydroxypalmitoyl-acyl-carrierprotein- in the cytosol. (3R)-3-Hydroxypalmitoyl-[acyl-carrier-protein]:NADP+ oxidoreductase (EC 1.1.1.100, 2.3.1.85, 2.3.1.86), no gene assigned.
- NADPH + H+ + 3-Oxohexanoyl-[acp] → NADP + D-3-Hydroxyhexanoyl-[acp] in the cytosol. (3R)-3-Hydroxyhexanoyl-[acyl-carrier-protein]:NADP+ oxidoreductase (EC 1.1.1.100, 2.3.1.85, 2.3.1.86), no gene assigned.
- NADPH + H+ + 3-oxodecanoyl-acp → NADP + (R)-3-Hydroxydecanoyl-[acyl-carrier protein] in the cytosol. (3R)-3-Hydroxydecanoyl-[acyl-carrier-protein]:NADP+ oxidoreductase (EC 1.1.1.100, 2.3.1.85, 2.3.1.86), no gene assigned.
- NADP + (R)-3-Hydroxybutanoyl-[acyl-carrier protein] ⇌ NADPH + H+ + Acetoacetyl-ACP in the cytosol. (3R)-3-Hydroxybutanoyl-[acyl-carrier protein]:NADP+ oxidoreductase (EC 1.1.1.100, 2.3.1.85, 2.3.1.86), no gene assigned.
- NADPH + H+ + 3-oxododecanoyl-acp → NADP + D-3-Hydroxydodecanoyl-[acp] in the cytosol. (3R)-3-Hydroxydodecanoyl-[acyl-carrier-protein]:NADP+ oxidoreductase (EC 1.1.1.100, 2.3.1.85, 2.3.1.86), no gene assigned.
- NADPH + H+ + 3-oxooctanoyl-acp → NADP + (R)-3-Hydroxyoctanoyl-[acyl-carrier protein] in the cytosol. (3R)-3-Hydroxyoctanoyl-[acyl-carrier-protein]:NADP+ oxidoreductase (EC 1.1.1.100, 2.3.1.85, 2.3.1.86), no gene assigned.
- NADPH + H+ + 3-oxotetradecanoyl-acp → NADP + HMA in the cytosol. (3R)-3-Hydroxytetradecanoyl-[acyl-carrier-protein]:NADP+ (EC 1.1.1.100, 2.3.1.85, 2.3.1.86), no gene assigned.
- NADPH + H+ + 3-Oxostearoyl-[acp] → NADP + 3-Hydroxystearoyl-[acp] in the cytosol. 3oxoacyl-acp reductase (c18:0) (EC 1.1.1.100), no gene assigned.